# Pentose phosphate pathway - Shewanella youngdeokensis
KEGG pathway syou00030
Organism: Shewanella youngdeokensis (Prokaryotes > Bacteria > other Gammaproteobacteria > Shewanella)
Projected from a reference pathway through KEGG orthologs, so not all of it need apply to this organism.
Only part of this genome's gene assignments is listed here.
Class: Metabolism > Carbohydrate metabolism

[Pentose phosphate pathway, non-oxidative phase, fructose-6P => ribose-5P (module M00007, complete in this genome)]
(1) D-Fructose 6-phosphate + D-Glyceraldehyde 3-phosphate <=> D-Erythrose 4-phosphate + D-Xylulose 5-phosphate (R01067, EC 2.2.1.1). Catalysed by transketolase: tkt (RGE70_02510).
(2) D-Erythrose 4-phosphate + D-Fructose 6-phosphate <=> Sedoheptulose 7-phosphate + D-Glyceraldehyde 3-phosphate. Sedoheptulose 7-phosphate + D-Glyceraldehyde 3-phosphate <=> D-Erythrose 4-phosphate + D-Fructose 6-phosphate (R08575, EC 2.2.1.2). Catalysed by transaldolase: tal (RGE70_13345).
(3) Sedoheptulose 7-phosphate + D-Glyceraldehyde 3-phosphate <=> D-Ribose 5-phosphate + D-Xylulose 5-phosphate (R01641, EC 2.2.1.1). Catalysed by transketolase: tkt.
(4) D-Xylulose 5-phosphate <=> D-Ribulose 5-phosphate. D-Ribulose 5-phosphate <=> D-Xylulose 5-phosphate (R01529, EC 5.1.3.1). Catalysed by ribulose-phosphate 3-epimerase: rpe (RGE70_17620).
(5) D-Ribulose 5-phosphate <=> D-Ribose 5-phosphate. D-Ribose 5-phosphate <=> D-Ribulose 5-phosphate (R01056, EC 5.3.1.6). Catalysed by ribose 5-phosphate isomerase A: rpiA (RGE70_14515).

[Entner-Doudoroff pathway, glucose-6P => glyceraldehyde-3P + pyruvate (module M00008, complete in this genome)]
(1) beta-D-Glucose 6-phosphate => D-Glucono-1,5-lactone 6-phosphate. beta-D-Glucose 6-phosphate + NADP+ <=> D-Glucono-1,5-lactone 6-phosphate + NADPH + H+ (R02736, EC 1.1.1.363, 1.1.1.49). Catalysed by glucose-6-phosphate 1-dehydrogenase: zwf (RGE70_08070).
(2) D-Glucono-1,5-lactone 6-phosphate => 6-Phospho-D-gluconate. D-Glucono-1,5-lactone 6-phosphate + H2O <=> 6-Phospho-D-gluconate (R02035, EC 3.1.1.31). Catalysed by 6-phosphogluconolactonase: pgl (RGE70_08075).
(3) 6-Phospho-D-gluconate => 2-Dehydro-3-deoxy-6-phospho-D-gluconate. 6-Phospho-D-gluconate <=> 2-Dehydro-3-deoxy-6-phospho-D-gluconate + H2O (R02036, EC 4.2.1.12). Catalysed by phosphogluconate dehydratase: edd (RGE70_08080).
(4) 2-Dehydro-3-deoxy-6-phospho-D-gluconate <=> D-Glyceraldehyde 3-phosphate + Pyruvate. Reaction R05605.

[Pentose phosphate pathway (Pentose phosphate cycle) (module M00004, partly present)]
(1) beta-D-Glucose 6-phosphate => D-Glucono-1,5-lactone 6-phosphate. Reaction R02736 (zwf), as in step 1 of module M00008. Alternatively: beta-D-Glucose 6-phosphate + NAD+ <=> D-Glucono-1,5-lactone 6-phosphate + NADH + H+ (R10907, EC 1.1.1.363). Catalysed by glucose-6-phosphate 1-dehydrogenase: zwf.
(2) D-Glucono-1,5-lactone 6-phosphate => 6-Phospho-D-gluconate. Reaction R02035 (pgl), as in step 2 of module M00008.
(3) 6-Phospho-D-gluconate => D-Ribulose 5-phosphate. Reaction R01528 or R10221.
(4) D-Ribulose 5-phosphate <=> D-Xylulose 5-phosphate. Reaction R01529 (rpe), as in step 4 of module M00007.
(5) From the product of step 3: D-Ribulose 5-phosphate <=> D-Ribose 5-phosphate. Reaction R01056 (rpiA), as in step 5 of module M00007.
(6) D-Ribose 5-phosphate + D-Xylulose 5-phosphate <=> Sedoheptulose 7-phosphate + D-Glyceraldehyde 3-phosphate. Reaction R01641 (tkt), as in step 3 of module M00007.
(7) Sedoheptulose 7-phosphate + D-Glyceraldehyde 3-phosphate <=> D-Erythrose 4-phosphate + D-Fructose 6-phosphate. Reaction R08575 (tal), as in step 2 of module M00007.
(8) D-Erythrose 4-phosphate + D-Xylulose 5-phosphate <=> D-Fructose 6-phosphate + D-Glyceraldehyde 3-phosphate. Reaction R01067 (tkt), as in step 1 of module M00007.
(9) D-Fructose 6-phosphate <=> alpha-D-Glucose 6-phosphate. alpha-D-Glucose 6-phosphate <=> D-Fructose 6-phosphate (R13199, EC 5.3.1.9). Catalysed by glucose-6-phosphate isomerase: pgi (RGE70_13350).
(10) alpha-D-Glucose 6-phosphate <=> beta-D-Glucose 6-phosphate (R02739, EC 5.3.1.9). Catalysed by glucose-6-phosphate isomerase: pgi.

[Further reactions]
- D-Fructose 1,6-bisphosphate <=> D-Glyceraldehyde 3-phosphate. D-Fructose 1,6-bisphosphate <=> Glycerone phosphate + D-Glyceraldehyde 3-phosphate (R01068, EC 4.1.2.13). Catalysed by fructose-bisphosphate aldolase, class II: fba (RGE70_02525).
- D-Fructose 1,6-bisphosphate => D-Fructose 6-phosphate. D-Fructose 1,6-bisphosphate + H2O <=> D-Fructose 6-phosphate + Orthophosphate (R00762, EC 3.1.3.11). Catalysed by fructose-1,6-bisphosphatase I: RGE70_02235.
- alpha-D-Glucose 6-phosphate <=> beta-D-Fructose 6-phosphate (R02740, EC 5.3.1.9). Catalysed by glucose-6-phosphate isomerase: pgi.
- D-Ribose <=> D-Ribose 5-phosphate. ATP + D-Ribose <=> ADP + D-Ribose 5-phosphate (R01051, EC 2.7.1.15). Catalysed by ribokinase: rbsK (RGE70_13645).
- alpha-D-Ribose 1-phosphate <=> D-Ribose 5-phosphate (R01057, EC 5.4.2.2). Catalysed by phosphoglucomutase: pgm (RGE70_09785).
- 2-Deoxy-D-ribose 5-phosphate <=> D-Glyceraldehyde 3-phosphate. 2-Deoxy-D-ribose 5-phosphate <=> D-Glyceraldehyde 3-phosphate + Acetaldehyde (R01066, EC 4.1.2.4). Catalysed by deoxyribose-phosphate aldolase: deoC (RGE70_04190).
- Deoxyribose <=> 2-Deoxy-D-ribose 5-phosphate. 2-Deoxy-D-ribose 5-phosphate + ADP <=> Deoxyribose + ATP (R02750, EC 2.7.1.15). Catalysed by ribokinase: rbsK.

[Modules complete in this genome]
- Pentose phosphate pathway, non-oxidative phase, fructose-6P => ribose-5P (M00007)
- Entner-Doudoroff pathway, glucose-6P => glyceraldehyde-3P + pyruvate (M00008)
